Path2Models BMID000000142356: Isoquinoline alkaloid biosynthesis
Organism: Streptomyces hygroscopicus subsp. jinggangensis (strain 5008)
5 reactions and 8 genes.
The model assigns no subsystems; reactions are grouped by the KEGG pathway of their KEGG reaction, so a group may be only a fragment of its pathway. Arrows are two-way because the pipeline did not curate directions.

1. 3,4-Dihydroxy-L-phenylalanine carboxy-lyase (MNXR159_i), EC 4.1.1.25, 4.1.1.28
   H(+) + L-dopa zwitterion <=> CO(2) + dopamine  (intracellular)
   Genes: SHJG_8487
   KEGG R02080

2. L-tyrosine carboxy-lyase (tyramine-forming) (MNXR5171_i), EC 4.1.1.25, 4.1.1.28
   H(+) + L-tyrosine zwitterion <=> CO(2) + tyramine  (intracellular)
   Genes: SHJG_8487
   KEGG R00736

3. 4-(2-Aminoethyl)-1,2-benzenediol:oxygen oxidoreductase(deaminating)(flavin-containing) (MNXR222_i), EC 1.4.3.21, 1.4.3.4, 1.4.3.6, 1.4.9.2
   H2O + dopamine + dioxygen <=> 3,4-dihydroxyphenylacetaldehyde + NH4(+) + hydrogen peroxide  (intracellular)
   Genes: SHJG_1603 or SHJG_4807 or SHJG_7164 or SHJG_8672
   KEGG R04300

4. L-Tyrosine:oxygen oxidoreductase (deaminating) (MNXR14134_i), EC 1.4.3.2
   H(+) + H2O + dioxygen + L-tyrosine zwitterion <=> H(+) + NH4(+) + 3-(4-hydroxyphenyl)pyruvate + hydrogen peroxide  (intracellular)
   Genes: SHJG_3318 or SHJG_3531 or SHJG_5133
   KEGG R00729

5. L-tyrosine:2-oxoglutarate aminotransferase (MNXR32524_i), EC 2.6.1.1, 2.6.1.5, 2.6.1.57, 2.6.1.9
   2-oxoglutarate + L-tyrosine zwitterion <=> 3-(4-hydroxyphenyl)pyruvate + L-glutamate  (intracellular)
   Genes: SHJG_3318 or SHJG_3531 or SHJG_5133
   KEGG R00734

Genes: SHJG_1603, SHJG_4807, SHJG_7164, SHJG_8672, SHJG_8487, SHJG_3318, SHJG_3531, SHJG_5133